MapMan bin: Protein biosynthesis > ribosome biogenesis > rRNA biosynthesis > post-transcriptional rRNA modification > pseudouridylation > H/ACA small nucleolar ribonucleoprotein (snoRNP) rRNA pseudouridylation complex
Species: Brassica oleracea
Database: MapMan bin assignment (PLAZA 5.0)
Identifier: 17.1.1.2.2.1
Parent bin: Protein biosynthesis > ribosome biogenesis > rRNA biosynthesis > post-transcriptional rRNA modification > pseudouridylation
Child terms with annotated genes: Protein biosynthesis > ribosome biogenesis > rRNA biosynthesis > post-transcriptional rRNA modification > pseudouridylation > H/ACA small nucleolar ribonucleoprotein (snoRNP) rRNA pseudouridylation complex > pseudouridine synthase component Nap57/CBF5 (2); Protein biosynthesis > ribosome biogenesis > rRNA biosynthesis > post-transcriptional rRNA modification > pseudouridylation > H/ACA small nucleolar ribonucleoprotein (snoRNP) rRNA pseudouridylation complex > core component Gar1 (5); Protein biosynthesis > ribosome biogenesis > rRNA biosynthesis > post-transcriptional rRNA modification > pseudouridylation > H/ACA small nucleolar ribonucleoprotein (snoRNP) rRNA pseudouridylation complex > core component Nop10 (3); Protein biosynthesis > ribosome biogenesis > rRNA biosynthesis > post-transcriptional rRNA modification > pseudouridylation > H/ACA small nucleolar ribonucleoprotein (snoRNP) rRNA pseudouridylation complex > non-core component Nhp2/Naf1 (2)

Protein biosynthesis > ribosome biogenesis > rRNA biosynthesis > post-transcriptional rRNA modification > pseudouridylation > H/ACA small nucleolar ribonucleoprotein (snoRNP) rRNA pseudouridylation complex > pseudouridine synthase component Nap57/CBF5 (2):
BolC6t37580H, BolC2t10201H

Protein biosynthesis > ribosome biogenesis > rRNA biosynthesis > post-transcriptional rRNA modification > pseudouridylation > H/ACA small nucleolar ribonucleoprotein (snoRNP) rRNA pseudouridylation complex > core component Gar1 (5):
- BolC9t58722H
- BolC3t13499H
- BolC2t06882H
- BolC1t05799H
- BolC2t11912H

Protein biosynthesis > ribosome biogenesis > rRNA biosynthesis > post-transcriptional rRNA modification > pseudouridylation > H/ACA small nucleolar ribonucleoprotein (snoRNP) rRNA pseudouridylation complex > core component Nop10 (3):
BolC7t40500H, BolC8t51779H, BolC9t54438H

Protein biosynthesis > ribosome biogenesis > rRNA biosynthesis > post-transcriptional rRNA modification > pseudouridylation > H/ACA small nucleolar ribonucleoprotein (snoRNP) rRNA pseudouridylation complex > non-core component Nhp2/Naf1 (2):
BolC8t46864H, BolC5t28977H
